Organism: Mycoplana dimorpha. Proteins placed by automatic annotation (unreviewed entries).

Sub-pathway: glycine from L-serine
Step 1 of 1: glycine hydroxymethyltransferase (EC 2.1.2.1). Genes: glyA (C7449_104419, A0A2T5B8M1)
  (6R)-5,10-methylene-5,6,7,8-tetrahydrofolate + glycine + H2O = (6S)-5,6,7,8-tetrahydrofolate + L-serine [RHEA:15481]

Pathway: glycine biosynthesis (amino-acid biosynthesis) in Mycoplana dimorpha.
